One subsystem of AGORA2 Peptostreptococcus anaerobius 653 L, a genome-scale metabolic model of Peptostreptococcus anaerobius 653 L, version 2.01: 5 reactions and 9 genes.
Reactions are grouped by the subsystem they have in other AGORA2 strains.

- 2 Aryl thiol + Hydroperoxide <=> Water + alcohol + Oxidized thiol-containing reductant (R-S-S-R) in the cytoplasm. thiol-containing-reductant:hydroperoxide oxidoreductase, encoded by bcp [WP_002843250.1] or ahpC [WP_002843996.1].
- Acetoacetate + Coenzyme M + Nicotinamide adenine dinucleotide phosphate <=> Carbon dioxide + Nicotinamide adenine dinucleotide phosphate - reduced + 2-(2-Oxopropylthio)ethanesulfonate in the cytoplasm. 2-mercaptoethanesulfonate,acetoacetate:NADP+ oxidoreductase, encoded by trxB [WP_002843916.1] or trxB [WP_002844639.1].
- Phosphoadenosine phosphosulfate + UDP-N-acetyl-D-galactosamine 4-sulfate <=> proton + adenosine 3,5-bismonophosphate(4-) + UDP-N-acetyl-D-galactosamine 4,6-bissulfate in the cytoplasm. 3-Phosphoadenylylsulfate:UDP-N-acetyl-D-galactosamine-4-sulfate 6-sulfotransferase, encoded by HMPREF0631_RS02280 [WP_002843165.1].
- proton + Nicotinamide adenine dinucleotide phosphate - reduced + Oxidized thioredoxin <=> Nicotinamide adenine dinucleotide phosphate + Reduced thioredoxin in the cytoplasm. Thioredoxin reductase (EC 1.8.1.9), encoded by trxB [HMPREF0631_RS09170] or trxB [HMPREF0631_RS05190].
- 2 Reduced glutathione + thiosulfate(2-) <=> Oxidized glutathione + Hydrogen sulfide + Sulfite in the cytoplasm. Thiosulfate thiol sulfurtransferase, encoded by HMPREF0631_RS00640 or HMPREF0631_RS04845 [WP_002843752.1] or HMPREF0631_RS01940 [WP_002843080.1] or HMPREF0631_RS01940 or HMPREF0631_RS02715 or HMPREF0631_RS02715 [WP_002843225.1] or HMPREF0631_RS00265 [WP_002842524.1] or HMPREF0631_RS04845.

Subsystem: Sulfur metabolism